EMBL GEMs Deinococcus soli Cha et al 2016 N5: Exchange and demand reactions
Organism: Deinococcus soli Cha et al 2016 N5
156 reactions.

Boundary reactions, extracellular space, both ways: (S)-Propane-1,2-diol; D-Glucose; H2O; 2',3'-Cyclic AMP; 2',3'-Cyclic CMP; 2',3'-Cyclic GMP; 2',3'-Cyclic UMP; Meso-2,6-Diaminoheptanedioate; H+; 2-Phosphoglycolate; L-Leucine; 3'-AMP; 3'-cmp; 3'-GMP; L-alanine-D-glutamate-meso-2,6-diaminoheptanedioate; 3'-UMP; 4-Hydroxy-L-threonine; Chloride; 5-Dehydro-D-gluconate; Dextrin; L-Arabinose; Acetoacetate; Acetaldehyde; Acetate; Choline; Phosphate; Adenosine; Inosine; Ammonium; L-Malate; D-Alanyl-D-alanine; L-Asparagine; D-Alanine; L-Glutamine; AMP; Cys-Gly; Maltose; Maltotriose; N-Acetyl-D-glucosamine(anhydrous)N-Acetylmuramic acid; D Arabinose; Fe3+; L-Lysine; L-Aspartate; Arsenite; Arsenate; Potassium; Cellobiose; Methanol; Alpha Methyl D glucoside; Beta Methylglucoside; Butanesulfonate; Butyrate (n-C4:0); Benzoate; Calcium; Citrate; Magnesium; Mn2+; Co2+; Zinc; Succinate; CMP; CO2; Cu2+; O2; Cytidine; DAMP; Decanoate (n-C10:0); DCMP; Deoxycytidine; 2-Dehydro-3-deoxy-D-gluconate; DGMP; D-Lactate; Deoxyribose; D-Serine; DTMP; Hexadecanoate (n-C16:0); Ethanolamine; Ethanesulfonate; Fe2+; Folate; D-Fructose; Fumarate; Glycerophosphoserine; D-Galactose; D-Gluconate; D-Glucuronate; Beta-1,3/1,4-glucan (Barley, n=6, Glc beta1->3,4 Glc); Beta-1,3/1,4-glucan (Barley, n=4, Glc beta1->3,4 Glc); Glycerol 3-phosphate; D-Glyceraldehyde; Glycine betaine; Glycerol; GMP; Guanosine; Hydrogen sulfide; 4-Hydroxyphenylacetate; Hexanoate (n-C6:0); Taurine; Indole 3 acetaldehyde; L-Isoleucine; IMP; Myo-Inositol; Isethionate; Lactose; Laminaribiose; Laminarin (n=30 repeat units, beta -1,3 glc); D-Malate; Maltoheptaose; Maltotetraose; D-Mannose 1-phosphate; Melibiose; Molybdate; Undecaprenyl-diphospho-N-acetylmuramoyl-(N-acetylglucosamine)-L-ala-D-glu-meso-2,6-diaminopimeloyl-D-ala-D-ala; Undecaprenyl diphosphate; Nicotinate; UMP; Nitric oxide; Uridine; Oxaloacetate; Octanoate (n-C8:0); Orotate; Phenylacetic acid; (R)-Pantothenate; Putrescine; Pyridoxamine; Pyridoxine; Sulfate; Urate; Raffinose; Ribitol; Spermidine; D-Ribose; Salmochelin-S4-Fe-III; Salmochelin-S4; D-Sorbitol; Sulfite; Sulfur; Sulfoacetate; Thymidine; Thymine; Trehalose; Thiosulfate; Trithionate; Undecaprenyl phosphate; Uracil; Xanthosine 5'-phosphate; Xanthosine; Xylotriose; D-Xylose; Xylobiose.
Boundary reactions, cytosol, leaves the system: 4-Hydroxy-benzyl alcohol; 5'-deoxyribose; Bis-molybdopterin guanine dinucleotide; Heme O; (2R,4S)-2-methyl-2,3,3,4-tetrahydroxytetrahydrofuran; Siroheme.